Lipoic acid metabolism - Leuconostoc mesenteroides subsp. mesenteroides ATCC 8293
KEGG pathway lme00785
Organism: Leuconostoc mesenteroides subsp. mesenteroides ATCC 8293 (Prokaryotes > Bacteria > Bacilli > Leuconostoc)
Projected from a reference pathway through KEGG orthologs, so not all of it need apply to this organism.
Class: Metabolism > Metabolism of cofactors and vitamins

## Pyruvate oxidation, pyruvate => acetyl-CoA (module M00307, complete in this genome)
1. Pyruvate + Thiamin diphosphate => 2-(alpha-Hydroxyethyl)thiamine diphosphate. Pyruvate + Thiamin diphosphate <=> 2-(alpha-Hydroxyethyl)thiamine diphosphate + CO2 (R00014, EC 1.2.4.1). Catalysed by pyruvate dehydrogenase E1 component subunit alpha: LEUM_0737; pyruvate dehydrogenase E1 component subunit beta: LEUM_0738.
2. 2-(alpha-Hydroxyethyl)thiamine diphosphate + Enzyme N6-(lipoyl)lysine <=> [Dihydrolipoyllysine-residue acetyltransferase] S-acetyldihydrolipoyllysine + Thiamin diphosphate (R03270, EC 1.2.4.1). Catalysed by pyruvate dehydrogenase E1 component subunit alpha: LEUM_0737; pyruvate dehydrogenase E1 component subunit beta: LEUM_0738.
3. [Dihydrolipoyllysine-residue acetyltransferase] S-acetyldihydrolipoyllysine => Acetyl-CoA + Enzyme N6-(dihydrolipoyl)lysine. Acetyl-CoA + Enzyme N6-(dihydrolipoyl)lysine <=> CoA + [Dihydrolipoyllysine-residue acetyltransferase] S-acetyldihydrolipoyllysine (R02569, EC 2.3.1.12). Catalysed by pyruvate dehydrogenase E2 component (dihydrolipoyllysine-residue acetyltransferase): LEUM_0739.
Alternative to steps 1-3: Pyruvate => Acetyl-CoA. Pyruvate + CoA + NAD+ <=> Acetyl-CoA + CO2 + NADH + H+ (R00209, EC 1.2.1.104). Catalysed by pyruvate dehydrogenase E1 component subunit alpha: LEUM_0737; pyruvate dehydrogenase E1 component subunit beta: LEUM_0738; dihydrolipoyl dehydrogenase: LEUM_0740; pyruvate dehydrogenase E2 component (dihydrolipoyllysine-residue acetyltransferase): LEUM_0739.
4. Enzyme N6-(dihydrolipoyl)lysine <=> Enzyme N6-(lipoyl)lysine. Enzyme N6-(dihydrolipoyl)lysine + NAD+ <=> Enzyme N6-(lipoyl)lysine + NADH + H+ (R07618, EC 1.8.1.4). Catalysed by dihydrolipoyl dehydrogenase: LEUM_0740.

## Further reactions
Dihydrolipoylprotein <=> Lipoylprotein. Dihydrolipoylprotein + NAD+ <=> Lipoylprotein + NADH + H+ (R03815, EC 1.8.1.4). Catalysed by dihydrolipoyl dehydrogenase: LEUM_0740.
(R)-Lipoate => Lipoyl-AMP. ATP + (R)-Lipoate <=> Diphosphate + Lipoyl-AMP (R07770, EC 6.3.1.20). Catalysed by lipoate---protein ligase: LEUM_0736.
Octanoic acid => [Lipoyl-carrier protein E2]-N6-octanoyl-L-lysine. ATP + Octanoic acid + Lipoyl-carrier protein E2 <=> [Lipoyl-carrier protein E2]-N6-octanoyl-L-lysine + AMP + Diphosphate (R12429, EC 6.3.1.20). Catalysed by lipoate---protein ligase: LEUM_0736.
(R)-Lipoate => Lipoylprotein. ATP + (R)-Lipoate + Glycine cleavage system H <=> Lipoylprotein + AMP + Diphosphate (R12433, EC 6.3.1.20). Catalysed by lipoate---protein ligase: LEUM_0736.
Dihydrolipoate => Dihydrolipoyl-AMP. ATP + Dihydrolipoate <=> Dihydrolipoyl-AMP + Diphosphate (R12434). Catalysed by lipoate---protein ligase: LEUM_0736.
(R)-Lipoate => Enzyme N6-(lipoyl)lysine. ATP + (R)-Lipoate + Lipoyl-carrier protein E2 <=> Enzyme N6-(lipoyl)lysine + AMP + Diphosphate (R12449, EC 6.3.1.20). Catalysed by lipoate---protein ligase: LEUM_0736.

## Compounds on the reference map, across all species
CO2; Ammonia; Pyruvate; Acetyl-CoA; 2-Oxoglutarate; Glycine; Thiamin diphosphate; Succinyl-CoA; Tetrahydrofolate; 3-Methyl-2-oxobutanoic acid; 5,10-Methylenetetrahydrofolate; 4-Methyl-2-oxopentanoate; 2-Oxoadipate; Glutaryl-CoA; 2-Methylpropanoyl-CoA; (S)-3-Methyl-2-oxopentanoic acid; [Protein]-S8-aminomethyldihydrolipoyllysine; Octanoyl-CoA; Lipoylprotein; Dihydrolipoate; 3-Methylbutanoyl-CoA; Dihydrolipoylprotein; 2-(alpha-Hydroxyethyl)thiamine diphosphate; 3-Carboxy-1-hydroxypropyl-ThPP; Octanoyl-[acp]; [Dihydrolipoyllysine-residue succinyltransferase] S-glutaryldihydrolipoyllysine; Octanoic acid; Enzyme N6-(lipoyl)lysine; Enzyme N6-(dihydrolipoyl)lysine; 3-Methyl-1-hydroxybutyl-ThPP; [Dihydrolipoyllysine-residue (2-methylpropanoyl)transferase] S-(3-methylbutanoyl)dihydrolipoyllysine; 2-Methyl-1-hydroxypropyl-ThPP; [Dihydrolipoyllysine-residue (2-methylpropanoyl)transferase] S-(2-methylpropanoyl)dihydrolipoyllysine; 2-Methyl-1-hydroxybutyl-ThPP; [Dihydrolipoyllysine-residue (2-methylpropanoyl)transferase] S-(2-methylbutanoyl)dihydrolipoyllysine; (S)-2-Methylbutanoyl-CoA; Lipoyl-AMP; (R)-Lipoate; [Dihydrolipoyllysine-residue succinyltransferase] S-succinyldihydrolipoyllysine; [Dihydrolipoyllysine-residue acetyltransferase] S-acetyldihydrolipoyllysine; [Glycine cleavage system H]-N6-octanoyl-L-lysine; [Lipoyl-carrier protein E2]-N6-octanoyl-L-lysine; Dihydrolipoyl-AMP; 4-Carboxy-1-hydroxybutyryl-ThPP

## Modules complete in this genome
Pyruvate oxidation, pyruvate => acetyl-CoA (M00307)

## Related pathways
Citrate cycle (TCA cycle); Fatty acid biosynthesis; Glycine, serine and threonine metabolism; Valine, leucine and isoleucine degradation; Lysine degradation; Pyruvate metabolism
